Organism: Aethionema arabicum
Source: PlantRegMap
Method: promoter scan with the factor's binding motif, no further support

Genes with the motif in their promoter (370):
AA1024G00002, AA1028G00002, AA102G00058, AA102G00107, AA102G00144, AA102G00303, AA106G00008, AA107G00001, AA108G00009, AA10G00003, AA10G00012, AA10G00056, AA10G00251, AA10G00306, AA10G00310, AA10G00322, AA10G00360, AA10G00378, AA10G00410, AA10G00411, AA10G00425, AA112G00001, AA112G00009, AA113G00007, AA115G00012,
AA118G00004, AA118G00068, AA119G00002, AA11G00047, AA11G00095, AA11G00100, AA121G00013, AA123G00073, AA124G00001, AA124G00014, AA12G00075, AA130G00003, AA131G00001, AA131G00013, AA131G00068, AA131G00073, AA134G00003, AA134G00007, AA134G00047, AA135G00013, AA137G00002, AA139G00011, AA13G00016, AA13G00028, AA13G00030,
AA13G00059, AA145G00014, AA150G00002, AA15G00007, AA15G00063, AA15G00098, AA15G00255, AA163G00009, AA167G00008, AA168G00017, AA168G00030, AA16G00032, AA16G00035, AA16G00088, AA16G00119, AA172G00002, AA17G00006, AA186G00002, AA189G00001, AA18G00104, AA18G00114, AA18G00219, AA18G00242, AA190G00006, AA193G00007,
AA19G00081, AA19G00177, AA19G00244, AA19G00245, AA1G00011, AA1G00049, AA1G00060, AA1G00121, AA207G00003, AA209G00004, AA20G00015, AA20G00025, AA20G00063, AA214G00004, AA21G00234, AA21G00299, AA21G00344, AA21G00383, AA21G00557, AA2236G00001, AA228G00020, AA22G00074, AA230G00002, AA2338G00001, AA244G00003,
AA246G00010, AA248G00003, AA251G00007, AA25G00048, AA25G00132, AA25G00142, AA263G00002, AA26G00004, AA26G00022, AA26G00027, AA26G00144, AA26G00188, AA26G00268, AA26G00466, AA26G00821, AA271G00007, AA279G00008, AA27G00020, AA27G00070, AA27G00071, AA283G00007, AA2863G00003, AA290G00008, AA29G00029, AA29G00203,
AA2G00005, AA2G00196, AA2G00251, AA2G00252, AA2G00253, AA2G00254, AA2G00255, AA2G00256, AA2G00257, AA2G00258, AA2G00259, AA2G00260, AA2G00261, AA2G00262, AA302G00003, AA30G00026, AA30G00032, AA30G00338, AA30G00339, AA3165G00004, AA31G00044, AA31G00079, AA31G00252, AA31G00301, AA31G00437,
AA31G00444, AA31G00568, AA31G00570, AA31G00571, AA31G00692, AA31G00708, AA31G00724, AA31G00789, AA31G00846, AA31G00871, AA32G00114, AA32G00280, AA32G00284, AA32G00310, AA32G00556, AA32G00589, AA32G00791, AA32G00971, AA32G01040, AA32G01236, AA338G00004, AA342G00005, AA347G00005, AA347G00008, AA361G00003,
AA36G00022, AA36G00058, AA37G00013, AA37G00016, AA37G00042, AA37G00152, AA38G00029, AA395G00003, AA39G00007, AA39G00049, AA39G00144, AA39G00310, AA39G00324, AA39G00345, AA39G00356, AA39G00362, AA39G00393, AA39G00447, AA39G00609, AA39G00718, AA39G00728, AA3G00021, AA3G00032, AA3G00039, AA3G00080,
AA3G00161, AA3G00236, AA3G00261, AA3G00310, AA3G00311, AA3G00312, AA3G00313, AA40G00018, AA40G00043, AA40G00265, AA40G00277, AA40G00303, AA40G00677, AA41G00030, AA423G00001, AA42G00014, AA42G00026, AA430G00001, AA43G00004, AA43G00009, AA43G00028, AA448G00001, AA44G00047, AA44G00066, AA44G00180,
AA44G00185, AA44G00235, AA44G00236, AA44G00279, AA44G00360, AA44G00420, AA44G00442, AA44G00592, AA44G00615, AA44G00675, AA44G00709, AA45G00001, AA46G00025, AA46G00049, AA46G00182, AA47G00036, AA48G00034, AA49G00036, AA4G00136, AA4G00246, AA4G00249, AA4G00268, AA4G00331, AA504G00002, AA529G00001,
AA53G00014, AA53G00220, AA53G00255, AA53G00359, AA53G00386, AA53G00602, AA53G00636, AA53G00656, AA53G00725, AA53G00730, AA53G00767, AA53G00840, AA53G01029, AA53G01042, AA53G01100, AA53G01122, AA53G01140, AA53G01165, AA53G01250, AA53G01257, AA53G01271, AA53G01355, AA53G01427, AA54G00077, AA54G00147,
AA54G00170, AA54G00195, AA54G00232, AA54G00315, AA54G00319, AA55G00060, AA56G00006, AA56G00018, AA56G00045, AA56G00046, AA56G00073, AA57G00145, AA57G00209, AA57G00266, AA57G00506, AA5G00105, AA5G00195, AA5G00208, AA5G00241, AA5G00245, AA60G00107, AA60G00151, AA60G00176, AA60G00181, AA60G00210,
AA61G00021, AA61G00138, AA61G00342, AA61G00398, AA61G00494, AA61G00604, AA634G00002, AA634G00003, AA634G00004, AA63G00009, AA654G00002, AA65G00006, AA65G00074, AA65G00084, AA65G00277, AA65G00350, AA65G00374, AA66G00017, AA69G00033, AA6G00068, AA6G00085, AA6G00164, AA6G00274, AA6G00275, AA6G00306,
AA6G00338, AA6G00339, AA70G00002, AA71G00012, AA71G00014, AA73G00008, AA74G00029, AA77G00003, AA78G00003, AA79G00011, AA7G00016, AA7G00100, AA805G00002, AA81G00016, AA81G00044, AA87G00110, AA87G00197, AA87G00219, AA87G00335, AA87G00337, AA88G00001, AA88G00007, AA89G00044, AA8G00081, AA8G00105,
AA8G00164, AA8G00168, AA8G00225, AA8G00227, AA93G00031, AA93G00223, AA93G00225, AA93G00274, AA93G00275, AA95G00014, AA96G00168, AA97G00015, AA98G00012, AA98G00015, AA98G00018, AA996G00001, AA996G00002, AA9G00002, AA9G00092, AA9G00201

Regulon: AA87G00136 targets
